Cell cycle organisation > mitosis and meiosis > metaphase to anaphase transition > Anaphase-Promoting Complex/Cyclosome (APC/C)-dependent ubiquitination > APC/C E3 ubiquitin protein ligase complex > catalytic core subcomplex
Punica granatum, MapMan bin assignment (PLAZA 5.0)

Identifier: 13.3.3.1.1.3
Parent bin: Cell cycle organisation > mitosis and meiosis > metaphase to anaphase transition > Anaphase-Promoting Complex/Cyclosome (APC/C)-dependent ubiquitination > APC/C E3 ubiquitin protein ligase complex
Child terms with annotated genes: Cell cycle organisation > mitosis and meiosis > metaphase to anaphase transition > Anaphase-Promoting Complex/Cyclosome (APC/C)-dependent ubiquitination > APC/C E3 ubiquitin protein ligase complex > catalytic core subcomplex > scaffold component APC2 (1); Cell cycle organisation > mitosis and meiosis > metaphase to anaphase transition > Anaphase-Promoting Complex/Cyclosome (APC/C)-dependent ubiquitination > APC/C E3 ubiquitin protein ligase complex > catalytic core subcomplex > component APC10 (2); Cell cycle organisation > mitosis and meiosis > metaphase to anaphase transition > Anaphase-Promoting Complex/Cyclosome (APC/C)-dependent ubiquitination > APC/C E3 ubiquitin protein ligase complex > catalytic core subcomplex > component APC11 (1)

Cell cycle organisation > mitosis and meiosis > metaphase to anaphase transition > Anaphase-Promoting Complex/Cyclosome (APC/C)-dependent ubiquitination > APC/C E3 ubiquitin protein ligase complex > catalytic core subcomplex > scaffold component APC2 (1):
PGR102G3073

Cell cycle organisation > mitosis and meiosis > metaphase to anaphase transition > Anaphase-Promoting Complex/Cyclosome (APC/C)-dependent ubiquitination > APC/C E3 ubiquitin protein ligase complex > catalytic core subcomplex > component APC10 (2):
- PGR083G1765
- PGR031G1764

Cell cycle organisation > mitosis and meiosis > metaphase to anaphase transition > Anaphase-Promoting Complex/Cyclosome (APC/C)-dependent ubiquitination > APC/C E3 ubiquitin protein ligase complex > catalytic core subcomplex > component APC11 (1):
PGR142G3386
